Organism: Jatropha curcas
Source: PlantRegMap (part 1 of 5)
Method: promoter scan with the factor's binding motif, no further support

Genes with the motif in their promoter (10112):
Jcr4S19862.10, Jcr4S13343.10, Jcr4S03007.10, Jcr4S02296.40, Jcr4S04440.10, Jcr4S04802.10, Jcr4U31925.10, Jcr4S07851.10, Jcr4S09453.10, Jcr4S07441.40, Jcr4S00975.20, Jcr4S01508.40, Jcr4S08870.20, Jcr4S00052.180, Jcr4S28557.10, Jcr4S02839.50, Jcr4S01274.10, Jcr4S07209.20, Jcr4S02039.60, Jcr4U33366.10, Jcr4U38792.10, Jcr4S03813.10, Jcr4S06027.10, Jcr4S00469.20, Jcr4S08244.10,
Jcr4S23978.10, Jcr4S14844.10, Jcr4S12309.20, Jcr4S00620.50, Jcr4S01349.30, Jcr4S10876.10, Jcr4S01670.60, Jcr4S00813.10, Jcr4S00586.50, Jcr4S00113.10, Jcr4S05671.10, Jcr4S04044.20, Jcr4U29846.10, Jcr4S25865.20, Jcr4S05479.30, Jcr4U28951.50, Jcr4S12691.20, Jcr4S02621.10, Jcr4U39087.10, Jcr4S06483.20, Jcr4S26005.10, Jcr4S04031.30, Jcr4S07787.10, Jcr4S14885.10, Jcr4U30040.10,
Jcr4U32128.20, Jcr4S24812.10, Jcr4S20919.20, Jcr4S16074.20, Jcr4S00505.50, Jcr4S04393.20, Jcr4S08340.20, Jcr4S01060.10, Jcr4S00351.20, Jcr4S10572.20, Jcr4S00100.230, Jcr4S06378.30, Jcr4S00502.100, Jcr4S04531.30, Jcr4S00414.20, Jcr4S00923.40, Jcr4S08132.20, Jcr4S09103.20, Jcr4S00699.40, Jcr4S07756.20, Jcr4S00472.140, Jcr4S00541.80, Jcr4S06503.20, Jcr4S11855.20, Jcr4S01528.20,
Jcr4S00558.10, Jcr4S20344.10, Jcr4S00064.120, Jcr4S05430.10, Jcr4S03835.20, Jcr4S06554.20, Jcr4S00129.100, Jcr4S03916.30, Jcr4S00966.20, Jcr4S08861.20, Jcr4S00181.10, Jcr4S25024.20, Jcr4S02300.60, Jcr4S14316.20, Jcr4S20196.10, Jcr4S03362.10, Jcr4S01852.10, Jcr4U28871.30, Jcr4S00058.60, Jcr4S02238.20, Jcr4S08062.10, Jcr4S01866.50, Jcr4S05652.10, Jcr4S14273.10, Jcr4S03522.20,
Jcr4S03214.80, Jcr4S01375.30, Jcr4U29284.10, Jcr4S20831.10, Jcr4S04081.30, Jcr4S00842.10, Jcr4U29265.10, Jcr4S16221.10, Jcr4S00008.380, Jcr4S17144.10, Jcr4S25416.20, Jcr4S00489.10, Jcr4S04049.10, Jcr4S01671.40, Jcr4S21060.20, Jcr4S03288.10, Jcr4S08359.30, Jcr4S01749.20, Jcr4S12683.10, Jcr4S05116.20, Jcr4S05507.20, Jcr4S15944.10, Jcr4S03916.20, Jcr4S07547.10, Jcr4S04546.30,
Jcr4S01323.80, Jcr4S00118.80, Jcr4S26836.10, Jcr4S00327.50, Jcr4S00282.130, Jcr4S02849.60, Jcr4S11823.10, Jcr4S13722.10, Jcr4S00359.80, Jcr4S00408.40, Jcr4S04762.10, Jcr4S03002.20, Jcr4S11074.10, Jcr4S14023.10, Jcr4S00227.120, Jcr4S00117.70, Jcr4S17776.10, Jcr4S08679.30, Jcr4S01359.10, Jcr4S04562.10, Jcr4S07833.10, Jcr4S06379.40, Jcr4U29452.10, Jcr4S27548.10, Jcr4S06217.10,
Jcr4S08408.10, Jcr4S08050.20, Jcr4S15116.10, Jcr4S03675.10, Jcr4S20783.10, Jcr4S00379.120, Jcr4S14593.10, Jcr4S00562.130, Jcr4S01190.50, Jcr4S06154.20, Jcr4S00226.10, Jcr4S00096.80, Jcr4S02829.10, Jcr4S26906.20, Jcr4S00326.70, Jcr4S03499.50, Jcr4S00266.130, Jcr4S01387.20, Jcr4S06150.10, Jcr4S00232.30, Jcr4S02847.20, Jcr4S06115.10, Jcr4S00514.130, Jcr4S11333.10, Jcr4S00796.30,
Jcr4S00582.70, Jcr4S00647.30, Jcr4S14148.10, Jcr4S04093.10, Jcr4S00637.90, Jcr4S05496.20, Jcr4S00067.210, Jcr4S03649.20, Jcr4S00948.10, Jcr4S05531.10, Jcr4S05315.20, Jcr4U35834.10, Jcr4S01728.20, Jcr4S03586.30, Jcr4S03926.30, Jcr4U32209.10, Jcr4S10573.10, Jcr4U30772.20, Jcr4S06312.50, Jcr4S08923.10, Jcr4S00783.70, Jcr4S06434.20, Jcr4S02089.10, Jcr4S01817.20, Jcr4S00545.80,
Jcr4S26565.30, Jcr4S08370.20, Jcr4S10025.20, Jcr4S06822.20, Jcr4S01876.50, Jcr4S26176.20, Jcr4S11634.20, Jcr4S11579.10, Jcr4S11008.20, Jcr4S01763.70, Jcr4S06593.10, Jcr4S25109.20, Jcr4S00327.110, Jcr4S02004.20, Jcr4S03952.10, Jcr4S13893.10, Jcr4S00453.30, Jcr4S01391.10, Jcr4S07137.30, Jcr4S19502.10, Jcr4S06344.10, Jcr4S06095.40, Jcr4S02660.20, Jcr4S07933.20, Jcr4S00100.80,
Jcr4S04170.10, Jcr4S06399.10, Jcr4S04377.50, Jcr4S00431.20, Jcr4S15533.10, Jcr4S06360.20, Jcr4U35809.10, Jcr4S11507.30, Jcr4S07756.10, Jcr4S00380.40, Jcr4S00750.60, Jcr4S01220.70, Jcr4S00170.210, Jcr4S07583.10, Jcr4S01833.10, Jcr4S01780.60, Jcr4S22227.10, Jcr4S06457.30, Jcr4S23080.10, Jcr4S01748.30, Jcr4S05413.10, Jcr4S03880.20, Jcr4S04100.10, Jcr4S02483.60, Jcr4S01727.30,
Jcr4S05186.10, Jcr4S02538.40, Jcr4S19393.10, Jcr4S02777.40, Jcr4S03453.50, Jcr4S20369.20, Jcr4S02781.50, Jcr4S00158.110, Jcr4S16289.10, Jcr4S00797.20, Jcr4S27657.20, Jcr4S16215.20, Jcr4S03452.10, Jcr4S07490.10, Jcr4S11022.10, Jcr4S01312.40, Jcr4S00002.190, Jcr4S19165.20, Jcr4S17944.20, Jcr4S02753.30, Jcr4S03208.20, Jcr4S00108.80, Jcr4S26995.20, Jcr4S00326.20, Jcr4S22440.10,
Jcr4S06274.10, Jcr4S03553.50, Jcr4S01150.60, Jcr4S07915.10, Jcr4S02201.10, Jcr4S00269.80, Jcr4S03210.10, Jcr4S01766.40, Jcr4S01793.10, Jcr4S01443.20, Jcr4S01347.10, Jcr4S00841.80, Jcr4S00452.70, Jcr4S00105.50, Jcr4S08110.20, Jcr4S00388.120, Jcr4S00488.50, Jcr4S07115.10, Jcr4S27609.10, Jcr4S20350.10, Jcr4S18945.10, Jcr4S14913.10, Jcr4S01664.70, Jcr4S00584.140, Jcr4S01533.10,
Jcr4S04443.20, Jcr4S03493.30, Jcr4S09549.10, Jcr4S10437.10, Jcr4U31066.20, Jcr4S01061.20, Jcr4S15347.10, Jcr4U35631.10, Jcr4S06800.20, Jcr4S18292.10, Jcr4S00384.60, Jcr4S15426.10, Jcr4U32297.10, Jcr4S02113.10, Jcr4S02870.10, Jcr4S01184.70, Jcr4S19449.10, Jcr4S01695.10, Jcr4S11118.10, Jcr4S01944.100, Jcr4S05857.10, Jcr4S09366.30, Jcr4S13305.20, Jcr4S27380.10, Jcr4S11152.10,
Jcr4S00579.30, Jcr4S00458.100, Jcr4S06328.10, Jcr4S00098.90, Jcr4S00117.150, Jcr4S17606.20, Jcr4S01801.10, Jcr4S03146.80, Jcr4S01059.60, Jcr4S06884.20, Jcr4S01173.10, Jcr4S01357.60, Jcr4S07640.10, Jcr4S17257.10, Jcr4S06417.10, Jcr4S04284.30, Jcr4S04889.10, Jcr4S00601.60, Jcr4S01651.100, Jcr4S00820.40, Jcr4S03956.20, Jcr4S04636.20, Jcr4S10334.20, Jcr4S01509.70, Jcr4U38106.10,
Jcr4S09817.10, Jcr4S05301.20, Jcr4S11831.10, Jcr4S00071.30, Jcr4S03555.10, Jcr4S23738.10, Jcr4S17653.10, Jcr4S11274.10, Jcr4S05134.10, Jcr4S02461.10, Jcr4U31455.10, Jcr4S08790.20, Jcr4S26952.10, Jcr4S07029.20, Jcr4S08593.10, Jcr4S01719.30, Jcr4S21989.10, Jcr4S00447.60, Jcr4S03304.20, Jcr4S00426.10, Jcr4S14423.20, Jcr4S15788.10, Jcr4S19468.10, Jcr4S14106.20, Jcr4U29311.10,
Jcr4S12858.20, Jcr4S09488.10, Jcr4S05370.10, Jcr4S00925.70, Jcr4U30958.10, Jcr4S05281.20, Jcr4S03109.70, Jcr4S04505.30, Jcr4S02339.30, Jcr4S08829.20, Jcr4S00060.40, Jcr4S16498.10, Jcr4S01866.20, Jcr4S04901.40, Jcr4S05250.20, Jcr4S04992.40, Jcr4S00240.30, Jcr4S00703.20, Jcr4S17355.10, Jcr4S15847.30, Jcr4S00239.70, Jcr4S00025.90, Jcr4S02583.30, Jcr4S03701.20, Jcr4S01796.20,
Jcr4S00238.10, Jcr4S00038.160, Jcr4S18162.10, Jcr4S02770.60, Jcr4S05879.10, Jcr4S03224.40, Jcr4S03318.20, Jcr4S04434.20, Jcr4S03953.10, Jcr4S00279.130, Jcr4S00491.20, Jcr4S08032.10, Jcr4S16317.20, Jcr4S00729.10, Jcr4S03959.30, Jcr4S02245.80, Jcr4S04189.20, Jcr4S03957.40, Jcr4S00724.60, Jcr4S00983.40, Jcr4S01394.50, Jcr4S03934.20, Jcr4S05477.40, Jcr4S03146.110, Jcr4S13902.10,
Jcr4S19082.10, Jcr4S05615.20, Jcr4S04332.30, Jcr4S00126.30, Jcr4S02352.10, Jcr4S00119.10, Jcr4S08548.20, Jcr4S02462.10, Jcr4S16375.10, Jcr4S02069.30, Jcr4S22550.20, Jcr4S08399.10, Jcr4S22721.20, Jcr4U31665.20, Jcr4S10525.10, Jcr4S05041.40, Jcr4U30942.20, Jcr4S13065.20, Jcr4S01470.40, Jcr4S02775.10, Jcr4S08148.30, Jcr4S00007.280, Jcr4S26151.10, Jcr4S05904.20, Jcr4S14272.10,
Jcr4S09611.10, Jcr4S28422.40, Jcr4S13843.10, Jcr4S02347.70, Jcr4S01833.30, Jcr4S01531.20, Jcr4S00225.50, Jcr4S02354.40, Jcr4S03332.20, Jcr4S18559.10, Jcr4S27009.10, Jcr4S00708.20, Jcr4S08027.20, Jcr4S00535.130, Jcr4S02394.20, Jcr4S26828.10, Jcr4S01118.40, Jcr4S00776.40, Jcr4S13323.30, Jcr4S01996.10, Jcr4S01941.10, Jcr4S18422.10, Jcr4S01114.30, Jcr4S01715.20, Jcr4S19576.10,
Jcr4S06310.10, Jcr4S24699.10, Jcr4S07242.60, Jcr4S01274.70, Jcr4S05347.10, Jcr4S01444.80, Jcr4S11204.20, Jcr4U29693.10, Jcr4S00716.20, Jcr4U29555.10, Jcr4S02741.20, Jcr4S00394.60, Jcr4S03297.30, Jcr4S11127.10, Jcr4S05382.30, Jcr4S00202.140, Jcr4S01452.60, Jcr4S00240.180, Jcr4S19766.10, Jcr4S23104.10, Jcr4U31403.10, Jcr4S13325.20, Jcr4S21573.10, Jcr4S00358.100, Jcr4S02227.10,
Jcr4S05075.60, Jcr4S07551.10, Jcr4S07134.30, Jcr4S00090.40, Jcr4U29476.20, Jcr4S05275.40, Jcr4S03186.30, Jcr4S00053.180, Jcr4S06392.30, Jcr4S07681.10, Jcr4S03289.60, Jcr4S01294.20, Jcr4S00842.70, Jcr4S03078.20, Jcr4S06914.20, Jcr4S03852.10, Jcr4S22350.10, Jcr4S21613.20, Jcr4S00721.40, Jcr4S03597.10, Jcr4S00769.120, Jcr4S02278.30, Jcr4U30897.10, Jcr4S05964.40, Jcr4S01459.30,
Jcr4S01061.40, Jcr4S13809.10, Jcr4S06073.40, Jcr4S08968.20, Jcr4S05627.10, Jcr4S09116.20, Jcr4S17787.10, Jcr4S09774.10, Jcr4S11067.30, Jcr4S04163.20, Jcr4S07645.10, Jcr4S01155.10, Jcr4S17565.10, Jcr4S01596.30, Jcr4U29394.30, Jcr4S10519.40, Jcr4S00003.280, Jcr4S01762.10, Jcr4S03587.20, Jcr4S01176.30, Jcr4S03015.20, Jcr4S00232.40, Jcr4U29734.10, Jcr4U33208.10, Jcr4S03568.20,
Jcr4S13316.10, Jcr4S01858.10, Jcr4S01786.20, Jcr4S09551.30, Jcr4S25854.10, Jcr4S05305.20, Jcr4S03153.10, Jcr4S01596.40, Jcr4S10948.10, Jcr4S01793.20, Jcr4S08454.40, Jcr4U32796.10, Jcr4S23487.10, Jcr4S13205.30, Jcr4S00373.30, Jcr4S02587.20, Jcr4U30575.10, Jcr4S13400.10, Jcr4S16168.10, Jcr4S19175.10, Jcr4S01574.20, Jcr4S21260.40, Jcr4S00618.110, Jcr4S00778.70, Jcr4U30573.10,
Jcr4S24512.10, Jcr4S09381.20, Jcr4S06857.10, Jcr4S00534.20, Jcr4S00472.120, Jcr4S07015.40, Jcr4U35460.10, Jcr4S11032.20, Jcr4S00118.60, Jcr4S07138.10, Jcr4S01567.130, Jcr4S01529.40, Jcr4S05547.20, Jcr4S00480.60, Jcr4U31276.10, Jcr4S04273.20, Jcr4S01143.10, Jcr4U32903.10, Jcr4S01856.30, Jcr4S21321.10, Jcr4U31046.10, Jcr4S01493.20, Jcr4S02954.40, Jcr4S15637.10, Jcr4S00324.70,
Jcr4S09176.10, Jcr4S01261.50, Jcr4S08604.20, Jcr4S02395.40, Jcr4S21377.10, Jcr4S23352.10, Jcr4S00045.20, Jcr4S00561.30, Jcr4S28474.10, Jcr4S07281.10, Jcr4S10939.10, Jcr4S02561.20, Jcr4S01819.30, Jcr4S04204.10, Jcr4S00149.50, Jcr4S00455.40, Jcr4S13987.10, Jcr4S00057.90, Jcr4S01842.50, Jcr4S07751.10, Jcr4S00481.40, Jcr4S09940.20, Jcr4S03884.20, Jcr4S23609.10, Jcr4S10112.20,
Jcr4U35017.10, Jcr4S08711.10, Jcr4S01292.30, Jcr4S16434.10, Jcr4S03199.20, Jcr4S00458.90, Jcr4S06083.10, Jcr4S09595.10, Jcr4S00366.90, Jcr4S00077.210, Jcr4S13235.10, Jcr4S01021.50, Jcr4S04919.10, Jcr4S25504.10, Jcr4S01548.30, Jcr4S01884.40, Jcr4S24972.20, Jcr4S00091.30, Jcr4S09988.10, Jcr4S25498.10, Jcr4S06731.10, Jcr4S25978.10, Jcr4S00320.60, Jcr4S00649.90, Jcr4S00168.40,
Jcr4S00478.60, Jcr4S06959.40, Jcr4S14549.10, Jcr4S01626.10, Jcr4U31096.30, Jcr4U32928.10, Jcr4S16483.10, Jcr4U36422.10, Jcr4S00295.190, Jcr4S05131.20, Jcr4S02885.20, Jcr4S25316.10, Jcr4S05669.10, Jcr4S00021.110, Jcr4S05497.20, Jcr4S00004.80, Jcr4S07064.10, Jcr4S05620.20, Jcr4U30419.10, Jcr4S00046.120, Jcr4S00098.30, Jcr4S00012.20, Jcr4S06349.10, Jcr4S00114.120, Jcr4S01483.10,
Jcr4S25812.10, Jcr4S00106.10, Jcr4S27392.10, Jcr4S00340.130, Jcr4S00713.30, Jcr4U33794.10, Jcr4S00675.50, Jcr4S00900.10, Jcr4U30975.10, Jcr4S08207.20, Jcr4S01470.10, Jcr4S11361.20, Jcr4S00141.230, Jcr4S07197.30, Jcr4S04633.30, Jcr4S00239.50, Jcr4S00333.90, Jcr4S00425.90, Jcr4S16251.20, Jcr4S13755.10, Jcr4S00552.190, Jcr4S05595.10, Jcr4U30769.10, Jcr4S22963.10, Jcr4S00154.90,
Jcr4S00836.100, Jcr4S09061.20, Jcr4S20441.10, Jcr4S08449.20, Jcr4S00892.30, Jcr4S28582.10, Jcr4S13601.10, Jcr4S00995.10, Jcr4S10317.30, Jcr4S03629.10, Jcr4U30675.20, Jcr4S01223.20, Jcr4S21142.10, Jcr4S09079.10, Jcr4S00494.50, Jcr4S06356.10, Jcr4S00603.90, Jcr4S00811.40, Jcr4S00345.150, Jcr4S00020.10, Jcr4S00118.100, Jcr4U29822.20, Jcr4S08063.10, Jcr4S00136.50, Jcr4S13566.20,
Jcr4S03455.30, Jcr4S09490.10, Jcr4S21251.10, Jcr4S02747.20, Jcr4S01861.70, Jcr4S01477.70, Jcr4U30060.10, Jcr4U29394.10, Jcr4S03478.10, Jcr4U29226.30, Jcr4S01784.50, Jcr4S21143.10, Jcr4S19801.10, Jcr4S01518.10, Jcr4U35592.10, Jcr4S13098.20, Jcr4S20520.20, Jcr4S21920.20, Jcr4U28791.10, Jcr4S19022.10, Jcr4S11105.20, Jcr4S00910.30, Jcr4U36221.10, Jcr4S04229.20, Jcr4S16239.10,
Jcr4S00022.320, Jcr4S00160.80, Jcr4S01478.60, Jcr4S00782.90, Jcr4S01472.40, Jcr4S18698.10, Jcr4S19596.10, Jcr4S00538.60, Jcr4S12333.10, Jcr4S05837.20, Jcr4S00233.10, Jcr4S05618.10, Jcr4S25033.10, Jcr4S10519.20, Jcr4S22737.20, Jcr4S01558.20, Jcr4S25862.10, Jcr4S04021.10, Jcr4S09318.10, Jcr4S02981.40, Jcr4S17997.10, Jcr4S05988.10, Jcr4U38716.10, Jcr4S00126.70, Jcr4S01014.60,
Jcr4S12386.10, Jcr4S20625.10, Jcr4S13542.20, Jcr4S04728.20, Jcr4S19818.20, Jcr4S00056.140, Jcr4S04332.40, Jcr4S07787.40, Jcr4S00319.10, Jcr4S03060.40, Jcr4S01525.20, Jcr4S00033.150, Jcr4U29739.10, Jcr4S01334.70, Jcr4U33669.10, Jcr4S15610.20, Jcr4S05813.20, Jcr4S11586.20, Jcr4S08363.10, Jcr4S06177.60, Jcr4S07386.10, Jcr4S00021.330, Jcr4S02966.10, Jcr4S09487.20, Jcr4U35145.10,
Jcr4S17453.10, Jcr4S12167.20, Jcr4S05940.30, Jcr4S01150.70, Jcr4S01045.10, Jcr4S23001.10, Jcr4S01251.10, Jcr4S26073.10, Jcr4S03488.30, Jcr4S03299.10, Jcr4S16177.30, Jcr4S28262.20, Jcr4S04623.30, Jcr4S00868.60, Jcr4U33166.10, Jcr4S05417.30, Jcr4S00752.60, Jcr4S01561.40, Jcr4S09408.40, Jcr4S00083.170, Jcr4S20360.10, Jcr4S00909.30, Jcr4S01943.70, Jcr4S17275.10, Jcr4S04754.60,
Jcr4S06491.20, Jcr4S10645.10, Jcr4S00171.80, Jcr4S08444.10, Jcr4S13202.50, Jcr4S03605.110, Jcr4S11229.20, Jcr4S01070.120, Jcr4S23840.10, Jcr4S16219.20, Jcr4S07672.10, Jcr4S02291.30, Jcr4S19757.10, Jcr4S00415.40, Jcr4S00660.40, Jcr4S01087.70, Jcr4S19469.10, Jcr4S00441.60, Jcr4S00497.90, Jcr4S05311.10, Jcr4S00079.130, Jcr4S09145.20, Jcr4S06435.20, Jcr4S08434.40, Jcr4U32064.10,
Jcr4S01000.20, Jcr4S00688.90, Jcr4S01808.80, Jcr4S00028.130, Jcr4U33486.10, Jcr4S11127.20, Jcr4S01070.10, Jcr4S19792.20, Jcr4S00995.20, Jcr4S02805.100, Jcr4S20619.10, Jcr4U31206.10, Jcr4S10288.10, Jcr4S00192.90, Jcr4S00041.10, Jcr4U33592.10, Jcr4S01175.80, Jcr4S11687.10, Jcr4S04412.10, Jcr4S00169.50, Jcr4S03278.20, Jcr4S12842.20, Jcr4S10436.20, Jcr4S14855.10, Jcr4U31752.10,
Jcr4S00138.50, Jcr4S00866.20, Jcr4S00030.270, Jcr4S23522.10, Jcr4S08954.10, Jcr4S00158.150, Jcr4S16740.10, Jcr4S09759.30, Jcr4S09150.10, Jcr4S00752.50, Jcr4S00040.130, Jcr4U37857.10, Jcr4S08910.10, Jcr4S00329.40, Jcr4S00397.20, Jcr4S01941.20, Jcr4S00686.30, Jcr4S06073.10, Jcr4S03982.30, Jcr4S00576.130, Jcr4S02551.40, Jcr4S03293.20, Jcr4S00013.180, Jcr4S11336.20, Jcr4S05922.10,
Jcr4S01434.20, Jcr4S01129.40, Jcr4S08828.10, Jcr4S19683.10, Jcr4S01618.30, Jcr4S13553.20, Jcr4S00823.60, Jcr4S13647.50, Jcr4U37022.10, Jcr4S00077.30, Jcr4S09088.20, Jcr4U35844.10, Jcr4S14831.10, Jcr4S01748.20, Jcr4S10783.10, Jcr4S00770.60, Jcr4S00303.20, Jcr4S03999.10, Jcr4S28415.10, Jcr4S02393.20, Jcr4S09232.10, Jcr4S26989.10, Jcr4S02039.40, Jcr4S00024.20, Jcr4S01995.20,
Jcr4S00256.80, Jcr4S28555.10, Jcr4S00449.60, Jcr4S01414.80, Jcr4S27113.10, Jcr4S11442.20, Jcr4S02128.40, Jcr4S01539.20, Jcr4S20928.10, Jcr4S11950.10, Jcr4S00358.70, Jcr4S00820.90, Jcr4S15588.10, Jcr4S04279.10, Jcr4S26405.10, Jcr4S23104.20, Jcr4S00395.20, Jcr4S21091.10, Jcr4S00668.40, Jcr4S15266.10, Jcr4S05961.50, Jcr4S00112.90, Jcr4S07071.50, Jcr4S28585.10, Jcr4S01171.40,
Jcr4S01944.30, Jcr4U38845.10, Jcr4S02938.30, Jcr4U32622.10, Jcr4S03371.40, Jcr4S00178.20, Jcr4S09408.60, Jcr4S00067.40, Jcr4S00929.60, Jcr4S26940.10, Jcr4S00057.110, Jcr4S10257.10, Jcr4U33273.10, Jcr4S01280.10, Jcr4S02599.30, Jcr4S12236.10, Jcr4S00576.70, Jcr4S20064.20, Jcr4S04309.30, Jcr4S10119.10, Jcr4S01760.30, Jcr4S14025.10, Jcr4S00555.20, Jcr4S00832.50, Jcr4S10526.10,
Jcr4S27790.10, Jcr4S00591.100, Jcr4S13132.20, Jcr4U31042.10, Jcr4S03585.50, Jcr4S05096.50, Jcr4S01879.50, Jcr4S18581.10, Jcr4S03890.30, Jcr4S00830.30, Jcr4S11323.10, Jcr4S05464.10, Jcr4S18400.10, Jcr4S00271.20, Jcr4U38190.10, Jcr4S20768.10, Jcr4S16412.10, Jcr4S13871.10, Jcr4S02743.20, Jcr4S04326.20, Jcr4S05493.10, Jcr4S06652.10, Jcr4S02013.40, Jcr4S05885.10, Jcr4S11111.10,
Jcr4S00503.20, Jcr4S10971.40, Jcr4S03653.40, Jcr4S27267.10, Jcr4S09803.20, Jcr4S01227.20, Jcr4S07278.50, Jcr4S02521.30, Jcr4S08265.40, Jcr4S00441.90, Jcr4S00223.100, Jcr4S02522.10, Jcr4S05721.30, Jcr4S07592.10, Jcr4S00708.50, Jcr4S16182.20, Jcr4U31552.10, Jcr4S16832.10, Jcr4S11786.10, Jcr4S07385.20, Jcr4S02486.10, Jcr4S00161.30, Jcr4S27795.10, Jcr4S12338.10, Jcr4S26551.10,
Jcr4S01861.10, Jcr4S10890.30, Jcr4S15585.10, Jcr4S08300.20, Jcr4S00961.40, Jcr4S05265.40, Jcr4S01628.30, Jcr4S06131.10, Jcr4S09658.30, Jcr4S06500.60, Jcr4S01196.30, Jcr4S08408.20, Jcr4S00189.20, Jcr4S01669.20, Jcr4S08958.10, Jcr4S15358.10, Jcr4S25980.10, Jcr4S25870.10, Jcr4S08037.20, Jcr4S22642.10, Jcr4S02363.10, Jcr4S08578.10, Jcr4S08327.30, Jcr4S07990.50, Jcr4S02744.40,
Jcr4S00453.70, Jcr4S00012.50, Jcr4S10913.30, Jcr4S00090.20, Jcr4S02997.10, Jcr4S26025.10, Jcr4S14911.10, Jcr4S26449.10, Jcr4U31653.10, Jcr4S20766.20, Jcr4S01198.30, Jcr4U38140.10, Jcr4S09911.10, Jcr4S04107.20, Jcr4S27197.10, Jcr4S06218.20, Jcr4S00779.30, Jcr4S12197.10, Jcr4S00665.80, Jcr4S00057.210, Jcr4S06317.30, Jcr4S00345.50, Jcr4S00619.100, Jcr4S01901.10, Jcr4S24857.10,
Jcr4U36492.10, Jcr4S06321.30, Jcr4S00175.70, Jcr4S08579.50, Jcr4S08695.10, Jcr4S00050.100, Jcr4S08109.10, Jcr4S17013.10, Jcr4U29506.10, Jcr4S01796.50, Jcr4U31488.20, Jcr4S05855.20, Jcr4S06831.10, Jcr4S00378.10, Jcr4S00215.80, Jcr4S13182.20, Jcr4S00910.80, Jcr4S00240.150, Jcr4S02147.60, Jcr4S09909.10, Jcr4S02040.30, Jcr4S00125.140, Jcr4S02688.20, Jcr4S28453.10, Jcr4S00945.10,
Jcr4S05256.10, Jcr4S00472.10, Jcr4S20569.10, Jcr4S02009.30, Jcr4S00213.120, Jcr4S01252.10, Jcr4S07044.20, Jcr4S10755.10, Jcr4S14507.20, Jcr4S04139.20, Jcr4S19459.20, Jcr4S00549.20, Jcr4S05937.30, Jcr4S06998.20, Jcr4S00431.120, Jcr4S03240.20, Jcr4S18554.10, Jcr4S01962.60, Jcr4S06109.10, Jcr4S08409.10, Jcr4S04307.60, Jcr4S02066.10, Jcr4S02139.40, Jcr4S00321.80, Jcr4S04163.30,
Jcr4S00197.50, Jcr4S11117.10, Jcr4S02119.10, Jcr4S00231.80, Jcr4S03023.30, Jcr4S00061.150, Jcr4S15820.30, Jcr4S00913.70, Jcr4S04804.20, Jcr4S20032.10, Jcr4S21433.10, Jcr4S05602.20, Jcr4S20261.10, Jcr4S05645.10, Jcr4S04864.30, Jcr4S09655.50, Jcr4S02857.20, Jcr4S01860.20, Jcr4S06586.30, Jcr4S00976.30, Jcr4S00163.20, Jcr4S00679.70, Jcr4S11347.20, Jcr4S06725.20, Jcr4S07986.50,
Jcr4S01945.10, Jcr4S00574.40, Jcr4U31211.10, Jcr4S00150.190, Jcr4S01154.20, Jcr4S07475.20, Jcr4S00285.120, Jcr4S01846.20, Jcr4S16589.10, Jcr4S00192.110, Jcr4S05656.10, Jcr4U37821.10, Jcr4S11620.10, Jcr4S11442.10, Jcr4S00919.60, Jcr4S14452.10, Jcr4S00284.130, Jcr4S01653.60, Jcr4S06537.10, Jcr4S01158.70, Jcr4S02843.20, Jcr4S06661.10, Jcr4S00122.150, Jcr4S19996.20, Jcr4S03325.50,
Jcr4S01817.30, Jcr4S18908.10, Jcr4S26851.20, Jcr4S03911.30, Jcr4U31424.10, Jcr4S04487.20, Jcr4S06782.10, Jcr4S19715.10, Jcr4S07200.10, Jcr4S19471.10, Jcr4S05903.10, Jcr4S02239.20, Jcr4U28989.40, Jcr4S01838.10, Jcr4S19496.10, Jcr4S22763.20, Jcr4S26556.10, Jcr4S09527.20, Jcr4S00590.70, Jcr4S06915.20, Jcr4S00674.90, Jcr4S00215.40, Jcr4S08319.10, Jcr4S00025.70, Jcr4S04175.10,
Jcr4S00675.30, Jcr4S27371.10, Jcr4S01563.10, Jcr4S09580.10, Jcr4S03600.60, Jcr4S00284.100, Jcr4S12588.10, Jcr4S07369.20, Jcr4S00925.10, Jcr4S15455.10, Jcr4S02555.10, Jcr4S04736.50, Jcr4U31164.20, Jcr4S03748.70, Jcr4S05542.20, Jcr4S26649.10, Jcr4S00859.30, Jcr4S00296.190, Jcr4S09168.30, Jcr4S00773.30, Jcr4S07023.40, Jcr4U37952.10, Jcr4S00529.30, Jcr4S09427.30, Jcr4S00271.80,
Jcr4S01434.10, Jcr4S00295.80, Jcr4S01852.20, Jcr4S09573.30, Jcr4S06745.10, Jcr4S05086.10, Jcr4S01847.20, Jcr4S12790.10, Jcr4S00601.50, Jcr4S13753.20, Jcr4U28727.10, Jcr4S11182.20, Jcr4S13653.20, Jcr4S00340.20, Jcr4S05343.10, Jcr4S08098.20, Jcr4S06439.20, Jcr4S09077.10, Jcr4S05976.20, Jcr4S01841.30, Jcr4S00470.80, Jcr4S03529.10, Jcr4S05568.20, Jcr4S17332.10, Jcr4S08889.20,
Jcr4S06406.10, Jcr4S00940.70, Jcr4U29910.20, Jcr4S21983.10, Jcr4S03035.10, Jcr4S05731.30, Jcr4S02405.30, Jcr4S01691.20, Jcr4S03224.30, Jcr4S12586.10, Jcr4S13567.20, Jcr4U35852.10, Jcr4S03383.10, Jcr4U31799.10, Jcr4S26117.10, Jcr4S03051.40, Jcr4S01724.30, Jcr4S01024.40, Jcr4S08184.10, Jcr4S26820.10, Jcr4S17744.10, Jcr4S13833.20, Jcr4S00453.50, Jcr4S01477.90, Jcr4S08192.10,
Jcr4S14092.30, Jcr4S01683.30, Jcr4S12559.30, Jcr4S15215.10, Jcr4S00552.50, Jcr4S09630.70, Jcr4S20361.10, Jcr4S11671.10, Jcr4S00082.50, Jcr4S00589.20, Jcr4S00969.60, Jcr4S01955.10, Jcr4S17820.10, Jcr4S13840.10, Jcr4U28901.40, Jcr4S00431.50, Jcr4S11462.20, Jcr4S00446.60, Jcr4S09559.10, Jcr4S03949.30, Jcr4S01732.10, Jcr4S02858.10, Jcr4S11476.20, Jcr4U28991.10, Jcr4S06506.20,
Jcr4S15667.20, Jcr4S16877.10, Jcr4S04635.40, Jcr4S00712.100, Jcr4S06874.30, Jcr4U31269.10, Jcr4S00470.10, Jcr4S03783.60, Jcr4S03405.30, Jcr4U30753.10, Jcr4S10335.10, Jcr4S05689.10, Jcr4U31301.20, Jcr4S06590.10, Jcr4S01479.20, Jcr4S00190.100, Jcr4S21561.10, Jcr4S11355.20, Jcr4S13384.10, Jcr4S04539.10, Jcr4S00184.150, Jcr4U31040.20, Jcr4S27569.10, Jcr4S01280.70, Jcr4S11683.30,
Jcr4S08219.10, Jcr4S00121.50, Jcr4S22234.10, Jcr4S02862.90, Jcr4S01286.30, Jcr4S03719.30, Jcr4S08042.10, Jcr4S00592.60, Jcr4U32563.10, Jcr4S18189.10, Jcr4S00914.40, Jcr4S05670.30, Jcr4S06483.10, Jcr4S00352.140, Jcr4S18460.10, Jcr4U29620.10, Jcr4S16431.30, Jcr4S03118.10, Jcr4S10955.20, Jcr4S21289.10, Jcr4S23090.10, Jcr4S01675.30, Jcr4S02893.40, Jcr4S20553.10, Jcr4S00307.110,
Jcr4S06379.30, Jcr4S00742.70, Jcr4S04545.10, Jcr4S01905.10, Jcr4S26831.10, Jcr4S26326.10, Jcr4U32727.10, Jcr4S00582.130, Jcr4S02486.50, Jcr4S00103.40, Jcr4S15051.30, Jcr4S12864.10, Jcr4S07399.10, Jcr4S26608.10, Jcr4S06523.10, Jcr4S00706.50, Jcr4S07360.10, Jcr4S06602.30, Jcr4S14208.10, Jcr4S08430.10, Jcr4S00266.140, Jcr4S00664.20, Jcr4S05430.30, Jcr4S08412.10, Jcr4S14471.10,
Jcr4U35450.10, Jcr4S01732.60, Jcr4S11638.20, Jcr4S28229.20, Jcr4S09650.30, Jcr4S20244.10, Jcr4S02947.10, Jcr4S01152.30, Jcr4S07401.20, Jcr4S01590.140, Jcr4S09956.10, Jcr4S26443.20, Jcr4S08984.10, Jcr4S00685.30, Jcr4S01796.30, Jcr4S07997.20, Jcr4S16751.10, Jcr4S15884.10, Jcr4S06054.10, Jcr4S15700.10, Jcr4S04872.30, Jcr4S01973.30, Jcr4S08599.20, Jcr4S00005.260, Jcr4S01291.80,
Jcr4S03743.10, Jcr4S09354.10, Jcr4S01766.50, Jcr4U37241.10, Jcr4S00611.10, Jcr4S00725.60, Jcr4S25912.10, Jcr4U35248.10, Jcr4S00066.190, Jcr4S14695.10, Jcr4S00298.70, Jcr4S08818.10, Jcr4S03420.30, Jcr4S05424.20, Jcr4S12999.20, Jcr4S13710.10, Jcr4S10025.10, Jcr4S03077.10, Jcr4S07707.30, Jcr4S01299.60, Jcr4S02066.20, Jcr4S03028.10, Jcr4S16514.30, Jcr4S00008.430, Jcr4S01542.20,
Jcr4U31117.10, Jcr4S02106.20, Jcr4S00160.50, Jcr4S00493.10, Jcr4U36621.10, Jcr4S06922.40, Jcr4S06661.40, Jcr4S00121.120, Jcr4S00464.40, Jcr4S05420.10, Jcr4S26137.10, Jcr4S07442.20, Jcr4S05874.20, Jcr4S00025.150, Jcr4S04551.10, Jcr4S23059.10, Jcr4S02189.30, Jcr4S05474.10, Jcr4S00241.40, Jcr4S00561.20, Jcr4S02300.10, Jcr4S05442.40, Jcr4S04004.10, Jcr4S17785.10, Jcr4S01323.20,
Jcr4S15708.10, Jcr4S00745.40, Jcr4S00013.80, Jcr4S01986.20, Jcr4S27606.10, Jcr4U31259.10, Jcr4S02127.40, Jcr4S00811.120, Jcr4S15035.10, Jcr4S01569.90, Jcr4S05439.20, Jcr4S08314.30, Jcr4S17621.10, Jcr4S13888.40, Jcr4S09414.10, Jcr4S22120.10, Jcr4S05748.30, Jcr4S09632.10, Jcr4S01445.20, Jcr4S00168.20, Jcr4S02143.20, Jcr4S00807.10, Jcr4S10188.40, Jcr4S09259.10, Jcr4S04065.30,
Jcr4S07250.10, Jcr4S08496.20, Jcr4S27472.10, Jcr4S00009.120, Jcr4S10938.20, Jcr4S03252.10, Jcr4S02306.40, Jcr4S02329.60, Jcr4S03411.40, Jcr4S01234.40, Jcr4S12815.20, Jcr4S11005.30, Jcr4S05491.10, Jcr4S06272.10, Jcr4S09734.30, Jcr4S04633.40, Jcr4S07062.10, Jcr4S10172.10, Jcr4S00002.410, Jcr4S03014.10, Jcr4S19797.10, Jcr4S28236.10, Jcr4S01661.20, Jcr4U36286.10, Jcr4S11206.10,
Jcr4S00105.180, Jcr4S09079.20, Jcr4S21036.10, Jcr4S01702.60, Jcr4S00154.130, Jcr4S04281.40, Jcr4S05624.10, Jcr4S00063.120, Jcr4S16568.10, Jcr4S07726.70, Jcr4S09567.10, Jcr4S00664.130, Jcr4S11191.30, Jcr4U31241.10, Jcr4S09709.20, Jcr4S04824.10, Jcr4S05282.10, Jcr4S04303.10, Jcr4S01687.20, Jcr4S03779.40, Jcr4S17170.10, Jcr4S06869.30, Jcr4S05740.10, Jcr4S06082.10, Jcr4S23933.10,
Jcr4S24677.10, Jcr4S07967.10, Jcr4S09651.10, Jcr4S00174.90, Jcr4U33145.10, Jcr4S09332.20, Jcr4U32524.10, Jcr4S07116.30, Jcr4U32484.10, Jcr4S13335.10, Jcr4S00828.70, Jcr4S03089.10, Jcr4S01740.20, Jcr4S05841.10, Jcr4S02696.80, Jcr4S20426.10, Jcr4S26734.10, Jcr4S00199.80, Jcr4S04375.40, Jcr4S12942.10, Jcr4S01369.10, Jcr4S03162.20, Jcr4S02604.40, Jcr4S04474.20, Jcr4S01339.50,
Jcr4S02029.10, Jcr4S04433.10, Jcr4S01945.30, Jcr4S01000.40, Jcr4S00073.40, Jcr4S01122.100, Jcr4S20191.20, Jcr4S00227.140, Jcr4S21601.10, Jcr4S20434.10, Jcr4S03167.20, Jcr4S00199.30, Jcr4S02743.30, Jcr4S02132.40, Jcr4S28241.10, Jcr4S04443.50, Jcr4S01927.40, Jcr4S13221.30, Jcr4S01631.40, Jcr4S01490.40, Jcr4U34682.10, Jcr4S05434.30, Jcr4S01060.60, Jcr4S00324.20, Jcr4S00344.100,
Jcr4S01788.30, Jcr4S01690.40, Jcr4S00098.20, Jcr4S00186.30, Jcr4S11984.10, Jcr4S04139.40, Jcr4S03605.70, Jcr4S00240.300, Jcr4S02690.20, Jcr4S08475.20, Jcr4S00900.60, Jcr4S03796.20, Jcr4S03294.40, Jcr4S01813.40, Jcr4S15570.10, Jcr4S00387.180, Jcr4S00823.10, Jcr4S02222.20, Jcr4S02265.60, Jcr4S00071.230, Jcr4S00773.10, Jcr4S00091.50, Jcr4S15108.10, Jcr4S00025.160, Jcr4U28769.10,
Jcr4U36077.10, Jcr4S20627.10, Jcr4S06604.30, Jcr4S02300.30, Jcr4S09015.10, Jcr4S09581.10, Jcr4U29910.30, Jcr4S07793.20, Jcr4S13862.10, Jcr4S05671.20, Jcr4S28652.30, Jcr4S25937.10, Jcr4S17241.10, Jcr4S03705.40, Jcr4S00052.210, Jcr4S21324.20, Jcr4U30745.20, Jcr4S00216.60, Jcr4S04091.30, Jcr4S00021.140, Jcr4U28848.20, Jcr4S00025.20, Jcr4S21596.10, Jcr4S04132.10, Jcr4S25527.10,
Jcr4S03514.30, Jcr4S00576.40, Jcr4S16802.10, Jcr4S03571.30, Jcr4S05722.40, Jcr4S14595.10, Jcr4S01367.30, Jcr4S05463.10, Jcr4S22344.10, Jcr4S28368.10, Jcr4S18431.20, Jcr4S03096.40, Jcr4S22933.20, Jcr4S14691.10, Jcr4S00037.100, Jcr4S02985.110, Jcr4S00059.20, Jcr4U29537.10, Jcr4S03620.30, Jcr4S00418.70, Jcr4S23701.10, Jcr4S24894.10, Jcr4S05637.10, Jcr4S00095.50, Jcr4S12462.10,
Jcr4S08141.10, Jcr4S01150.30, Jcr4S00003.250, Jcr4S02805.20, Jcr4U31514.10, Jcr4S00739.70, Jcr4S16474.10, Jcr4S06715.10, Jcr4S04646.30, Jcr4S16887.20, Jcr4S08397.10, Jcr4S11843.10, Jcr4S00233.90, Jcr4U35303.10, Jcr4S19964.10, Jcr4S20074.10, Jcr4S03730.20, Jcr4S20227.10, Jcr4S03288.40, Jcr4S12751.10, Jcr4U30993.20, Jcr4S06794.10, Jcr4S01752.140, Jcr4S01279.40, Jcr4S05431.30,
Jcr4S00405.40, Jcr4S00770.30, Jcr4S02321.70, Jcr4S07034.30, Jcr4S10036.10, Jcr4U38189.10, Jcr4U34813.10, Jcr4S00008.140, Jcr4S01630.40, Jcr4S03153.20, Jcr4S00785.20, Jcr4S01221.70, Jcr4S20605.10, Jcr4S00850.30, Jcr4S15729.10, Jcr4S12890.10, Jcr4S13293.10, Jcr4S03982.10, Jcr4S06574.10, Jcr4S00770.150, Jcr4S00039.120, Jcr4S01057.10, Jcr4S00055.50, Jcr4S20870.10, Jcr4S03530.10,
Jcr4U31054.10, Jcr4S08445.10, Jcr4S02087.30, Jcr4S08751.10, Jcr4S01867.50, Jcr4S00844.60, Jcr4S02466.70, Jcr4S24397.10, Jcr4S11036.30, Jcr4S11332.10, Jcr4S22624.10, Jcr4S00441.80, Jcr4S08543.10, Jcr4S04582.20, Jcr4S22789.10, Jcr4S16959.40, Jcr4S03734.20, Jcr4S00028.90, Jcr4S10964.10, Jcr4S07124.20, Jcr4S11368.10, Jcr4S00606.50, Jcr4S05723.10, Jcr4S08247.10, Jcr4U37841.10,
Jcr4S01915.60, Jcr4S11533.10, Jcr4S06412.30, Jcr4S26544.10, Jcr4S01308.20, Jcr4S03403.10, Jcr4S03605.100, Jcr4U38379.10, Jcr4S06371.30, Jcr4U29335.10, Jcr4S16412.20, Jcr4S14868.20, Jcr4S04862.10, Jcr4S01951.10, Jcr4S20147.10, Jcr4S18045.20, Jcr4S10038.10, Jcr4S11311.10, Jcr4S22314.10, Jcr4S01176.60, Jcr4S07893.20, Jcr4S08272.20, Jcr4S00059.170, Jcr4S11751.10, Jcr4S04831.20,
Jcr4S00836.50, Jcr4S03844.30, Jcr4S20839.30, Jcr4S00080.140, Jcr4S02005.20, Jcr4S00127.20, Jcr4S04871.10, Jcr4S12284.30, Jcr4S00492.10, Jcr4S16719.10, Jcr4S13245.20, Jcr4S07314.10, Jcr4S22388.10, Jcr4S00005.180, Jcr4S17465.10, Jcr4S12488.10, Jcr4S04508.10, Jcr4S00737.90, Jcr4S21405.30, Jcr4S00938.10, Jcr4S03516.10, Jcr4U32797.10, Jcr4S01230.40, Jcr4S01884.110, Jcr4S06161.40,
Jcr4U29378.20, Jcr4S09776.10, Jcr4S11233.20, Jcr4S00208.250, Jcr4S00177.20, Jcr4S09579.20, Jcr4S00013.240, Jcr4S02716.10, Jcr4S08395.10, Jcr4S04415.20, Jcr4S00700.20, Jcr4S04807.10, Jcr4S00221.100, Jcr4S00108.50, Jcr4S00230.70, Jcr4S01813.50, Jcr4S01552.80, Jcr4S00851.10, Jcr4S00253.80, Jcr4S01764.40, Jcr4S16471.20, Jcr4S01602.30, Jcr4S00428.80, Jcr4S16622.20, Jcr4S00835.30,
Jcr4S20999.10, Jcr4S17011.10, Jcr4S26464.10, Jcr4S01328.20, Jcr4S02256.50, Jcr4S01496.10, Jcr4S01944.10, Jcr4S06809.10, Jcr4S15805.10, Jcr4S01888.50, Jcr4S17004.10, Jcr4S02384.60, Jcr4S20175.20, Jcr4S00484.100, Jcr4U31569.10, Jcr4S07920.10, Jcr4S03790.30, Jcr4S00042.10, Jcr4S28133.20, Jcr4S00255.30, Jcr4S07024.10, Jcr4S15684.10, Jcr4U35596.10, Jcr4S01394.40, Jcr4S02464.60,
Jcr4S27611.10, Jcr4S00781.30, Jcr4S16945.10, Jcr4S18197.10, Jcr4U33044.10, Jcr4S06071.30, Jcr4S05415.10, Jcr4S01926.10, Jcr4U36823.10, Jcr4S00447.20, Jcr4S01988.20, Jcr4S00256.50, Jcr4S00091.130, Jcr4S20514.10, Jcr4S14451.30, Jcr4S00053.150, Jcr4S00804.70, Jcr4S00771.30, Jcr4S15583.20, Jcr4S03071.40, Jcr4S07718.10, Jcr4S05699.10, Jcr4S00114.140, Jcr4S06481.30, Jcr4S00166.80,
Jcr4U31005.10, Jcr4S06103.10, Jcr4S28332.30, Jcr4S14845.20, Jcr4S14719.10, Jcr4U35513.10, Jcr4S05326.10, Jcr4S21518.10, Jcr4S00271.110, Jcr4S12279.10, Jcr4S19329.10, Jcr4S01003.100, Jcr4S08989.10, Jcr4S08992.30, Jcr4U38708.10, Jcr4S00019.40, Jcr4U30710.20, Jcr4S07240.10, Jcr4S02649.20, Jcr4S00210.70, Jcr4S00502.90, Jcr4S09442.60, Jcr4S02234.50, Jcr4S06993.30, Jcr4U31683.10,
Jcr4S00511.30, Jcr4S06144.40, Jcr4U29403.20, Jcr4S00260.40, Jcr4S23912.10, Jcr4S08072.10, Jcr4S16118.30, Jcr4U35113.10, Jcr4S06049.20, Jcr4S10126.30, Jcr4S01835.30, Jcr4S10120.20, Jcr4S12233.30, Jcr4S19493.10, Jcr4S01830.20, Jcr4S00698.20, Jcr4S19935.10, Jcr4S06787.10, Jcr4S04473.40, Jcr4S12700.10, Jcr4S03200.20, Jcr4U31639.10, Jcr4S01615.40, Jcr4S00187.40, Jcr4S01220.20,
Jcr4S17432.10, Jcr4S02411.40, Jcr4S00811.20, Jcr4S15198.20, Jcr4S07584.10, Jcr4S08819.10, Jcr4S03777.10, Jcr4S04135.30, Jcr4S00240.280, Jcr4S09362.20, Jcr4S28185.10, Jcr4S09918.10, Jcr4U35237.10, Jcr4S00542.60, Jcr4S01020.40, Jcr4S02591.30, Jcr4S00004.260, Jcr4S20810.10, Jcr4S00499.20, Jcr4S11596.30, Jcr4U36844.10, Jcr4S13131.20, Jcr4S26980.20, Jcr4S05510.50, Jcr4S00229.80,
Jcr4S00546.50, Jcr4S02617.30, Jcr4S03266.10, Jcr4S04629.40, Jcr4S16858.10, Jcr4S21458.10, Jcr4S00543.10, Jcr4S20723.10, Jcr4S25764.10, Jcr4S18671.20, Jcr4S00373.40, Jcr4S00256.90, Jcr4S18551.20, Jcr4S11691.10, Jcr4S03460.10, Jcr4S25001.10, Jcr4S10715.20, Jcr4S00173.110, Jcr4S00205.140, Jcr4S26258.10, Jcr4S09237.10, Jcr4S09210.50, Jcr4S11822.10, Jcr4S15016.10, Jcr4S01033.30,
Jcr4S01177.30, Jcr4S01631.30, Jcr4S00273.130, Jcr4S02921.20, Jcr4S20229.20, Jcr4S00014.40, Jcr4S24070.40, Jcr4S10893.10, Jcr4S27784.10, Jcr4S06578.10, Jcr4S00269.20, Jcr4S03092.20, Jcr4S25802.10, Jcr4S05324.20, Jcr4S03642.50, Jcr4S00002.250, Jcr4S04797.20, Jcr4U38051.10, Jcr4S02320.60, Jcr4S00005.330, Jcr4S26998.10, Jcr4S02261.60, Jcr4S01816.50, Jcr4S06989.40, Jcr4S00719.20,
Jcr4S04457.20, Jcr4S10658.10, Jcr4S01229.50, Jcr4S24389.10, Jcr4S21378.10, Jcr4S11529.20, Jcr4S19287.10, Jcr4S22614.30, Jcr4S04284.10, Jcr4S16988.20, Jcr4S10141.10, Jcr4S03382.10, Jcr4U33385.10, Jcr4S02643.50, Jcr4S00324.50, Jcr4S00017.10, Jcr4S13555.10, Jcr4S03319.30, Jcr4S00695.30, Jcr4S08282.50, Jcr4S14677.20, Jcr4S09148.30, Jcr4S06159.30, Jcr4S03979.10, Jcr4S02505.50,
Jcr4S03144.30, Jcr4S01550.10, Jcr4S11063.10, Jcr4S07480.60, Jcr4S04485.30, Jcr4U31036.20, Jcr4S08180.20, Jcr4S01405.30, Jcr4U35580.10, Jcr4S20834.10, Jcr4S05344.10, Jcr4U35532.10, Jcr4S20146.10, Jcr4S03419.50, Jcr4S02506.10, Jcr4S01323.60, Jcr4U32014.10, Jcr4S03217.20, Jcr4S22134.10, Jcr4S25355.10, Jcr4S02925.10, Jcr4S10125.10, Jcr4U37660.20, Jcr4S24720.10, Jcr4S00004.20

Regulon: Jcr4S05581.10 targets
